MapMan bin: Phytohormone action > salicylic acid > perception and signal transduction > receptor protein (NPR1)
Species: Zea mays
Database: MapMan bin assignment (MapMan store resource 537)
Identifier: 11.8.2.2
Parent bin: Phytohormone action > salicylic acid > perception and signal transduction

Genes assigned to this bin (1):
- LOC100285744 (uncharacterized LOC100285744)
